Riboflavin biosynthesis in Lysinibacter cavernae

Class: Cofactor biosynthesis. Proteins placed by automatic annotation (unreviewed entries).

Sub-pathway: 2-hydroxy-3-oxobutyl phosphate from D-ribulose 5-phosphate
Step 1 of 1: 3,4-dihydroxy-2-butanone-4-phosphate synthase (EC 4.1.99.12); GTP cyclohydrolase II (EC 3.5.4.25). Genes: ribB (FHX76_003103, A0A7X5R3W0)
  D-ribulose 5-phosphate = (2S)-2-hydroxy-3-oxobutyl phosphate + formate + H(+) [RHEA:18457]
  GTP + 4 H2O = 2,5-diamino-6-hydroxy-4-(5-phosphoribosylamino)-pyrimidine + formate + 2 phosphate + 3 H(+) [RHEA:23704]

Sub-pathway: 5-amino-6-(D-ribitylamino)uracil from GTP
Step 2 of 4: diaminohydroxyphosphoribosylaminopyrimidine deaminase (EC 3.5.4.26); 5-amino-6-(5-phosphoribosylamino)uracil reductase (EC 1.1.1.193). Genes: FHX76_003101 (A0A7X5R3Y9)
  2,5-diamino-6-hydroxy-4-(5-phosphoribosylamino)-pyrimidine + H2O + H(+) = 5-amino-6-(5-phospho-D-ribosylamino)uracil + NH4(+) [RHEA:21868]
  5-amino-6-(5-phospho-D-ribitylamino)uracil + NADP(+) = 5-amino-6-(5-phospho-D-ribosylamino)uracil + NADPH + H(+) [RHEA:17845]

Sub-pathway: riboflavin from 2-hydroxy-3-oxobutyl phosphate and 5-amino-6-(D-ribitylamino)uracil
Step 1 of 2: 6,7-dimethyl-8-ribityllumazine synthase (EC 2.5.1.78). Genes: ribH (FHX76_003104, A0A7X5R3W2)
  (2S)-2-hydroxy-3-oxobutyl phosphate + 5-amino-6-(D-ribitylamino)uracil = 6,7-dimethyl-8-(1-D-ribityl)lumazine + phosphate + 2 H2O + H(+) [RHEA:26152]
